Glycine, serine, alanine, and threonine metabolism in Sphingomonas echinoides ATCC 14820
Subsystem of EMBL GEMs Sphingomonas echinoides ATCC 14820, a genome-scale metabolic model of Sphingomonas echinoides ATCC 14820. It holds 3 reactions and 3 genes.
The model file names no subsystems; reactions are grouped by the subsystem or pathway that their identifiers have in BiGG, VMH, KEGG or MetaCyc, so a group may be only a fragment of its pathway.

- L-Homoserine + NAD+ <-> L-Aspartate 4-semialdehyde + H+ + NADH in the cytosol. HSDx (EC 1.1.1.3), encoded by WP_010408407.1.
- L-Allo-threonine -> Acetaldehyde + Glycine in the cytosol. L-allo-Threonine Aldolase (EC 4.1.2.5), encoded by WP_010406063.1 or WP_010406144.1.
- L-Threonine -> Acetaldehyde + Glycine in the cytosol. Threonine aldolase (EC 4.1.2.5), encoded by WP_010406063.1 or WP_010406144.1.

Genes: WP_010408407.1, WP_010406063.1, WP_010406144.1